# Mesd
Organism: Rattus norvegicus (translated from human by orthology)
Evidence: text mining, prediction, high-throughput screens or automatic expansion of pathway diagrams; not curated as such by hand
Identifier: Q5U2R7
Protein name: LRP chaperone MESD

Text-mined or predicted regulation:
Transcription factors without a cited paper, each regulates transcription of Mesd: A0A8I5ZMQ8, Egr1, Ets1, Fos, Foxa1, Gata3, Mitf, Tfap2c [PAZAR, DoRothEA confidence D]